# B4galt1
Organism: Mus musculus (translated from human by orthology)
Evidence: text mining, prediction, high-throughput screens or automatic expansion of pathway diagrams; not curated as such by hand
Identifier: P15535
Protein name: Beta-1,4-galactosyltransferase 1

Text-mined or predicted regulation:
- Ar (Androgen receptor) regulates transcription of B4galt1 [HTRIdb, PAZAR, DoRothEA confidence D; PMID 20610535]
- Esr1 (Estrogen receptor) regulates transcription of B4galt1 [HTRIdb, PAZAR, DoRothEA confidence D; PMID 18414489]
- Transcription factors without a cited paper, each regulates transcription of B4galt1: Atf4, Bhlhe22, Elf1, Grhl2, Nr2c2, Rela, Tcf7l2 [ReMap, DoRothEA confidence D]; Cebpa, Egr1, Fos, Foxa1, Gata3, Hnf4a, Prdm14, Spi1, Stat1, Tfap2c [PAZAR, DoRothEA confidence D]; E2f4 [HOCOMOCO, JASPAR, PAZAR, DoRothEA confidence C]; Ep300, Nr3c1, Srf [ENCODE-proximal]; Hif1a [ARACNe-GTEx, RegNetwork, TRED, DoRothEA confidence D]; Vdr [ARACNe-GTEx, PAZAR, DoRothEA confidence D]